Glycine and Serine Metabolism in Bacillus oryziterrae ZYK
Subsystem of EMBL GEMs Bacillus oryziterrae ZYK, a genome-scale metabolic model of Bacillus oryziterrae ZYK. It holds 7 reactions and 7 genes.
The model file names no subsystems; reactions are grouped by the subsystem or pathway that their identifiers have in BiGG, VMH, KEGG or MetaCyc, so a group may be only a fragment of its pathway.

reaction | equation | compartment | EC | gene rule | PMID
GLYCK2: Glycerate kinase | ATP + (R)-Glycerate → D-Glycerate 2-phosphate + ADP + H+ | cytosol | 2.7.1.31 | - | -
PGCD: Phosphoglycerate dehydrogenase | 3-Phospho-D-glycerate + NAD+ → 3-Phosphohydroxypyruvate + H+ + NADH | cytosol | 1.1.1.95 | WP_017754470.1 or WP_017755621.1 | -
PSERT: Phosphoserine transaminase | 3-Phosphohydroxypyruvate + L-Glutamate → 2-Oxoglutarate + O-Phospho-L-serine | cytosol | 2.6.1.52 | WP_017754276.1 | -
PSP_L: Phosphoserine phosphatase (L-serine) | H2O + O-Phospho-L-serine → Phosphate + L-Serine | cytosol | 3.1.3.3 | WP_017754261.1 or WP_017755484.1 | -
GHMT2r: Glycine hydroxymethyltransferase, reversible | L-Serine + 5,6,7,8-Tetrahydrofolate ⇌ Glycine + H2O + 5,10-Methylenetetrahydrofolate | cytosol | 2.1.2.1 | WP_017756610.1 | -
SERD_L: L-serine deaminase | L-Serine → Ammonium + Pyruvate | cytosol | 4.3.1.19 | WP_017754447.1 | -
SERD_D: D-serine deaminase | D-Serine → Ammonium + Pyruvate | cytosol | 4.3.1.18 | - | -

Genes: WP_017756610.1, WP_017754470.1, WP_017755621.1, WP_017754276.1, WP_017754261.1, WP_017755484.1, WP_017754447.1